Organism: Chloroceryle aenea. Proteins placed by automatic annotation (unreviewed entries).

Sub-pathway: GMP from XMP (L-Gln route)
Step 1 of 1: GMP synthase (glutamine-hydrolyzing) (EC 6.3.5.2). Genes: Gmps (CHLAEN_R05955, A0A7K9TJR4)
  XMP + L-glutamine + ATP + H2O = GMP + L-glutamate + AMP + diphosphate + 2 H(+) [RHEA:11680]

Pathway: GMP biosynthesis (purine metabolism) in Chloroceryle aenea.
